Riboflavin biosynthesis in Gryllotalpicola protaetiae

Class: Cofactor biosynthesis. Proteins placed by automatic annotation (unreviewed entries).

Sub-pathway: 2-hydroxy-3-oxobutyl phosphate from D-ribulose 5-phosphate
Step 1 of 1: 3,4-dihydroxy-2-butanone-4-phosphate synthase (EC 4.1.99.12); GTP cyclohydrolase II (EC 3.5.4.25). Genes: ribA (D7I44_12275, A0A387BNE6)
  D-ribulose 5-phosphate = (2S)-2-hydroxy-3-oxobutyl phosphate + formate + H(+) [RHEA:18457]
  GTP + 4 H2O = 2,5-diamino-6-hydroxy-4-(5-phosphoribosylamino)-pyrimidine + formate + 2 phosphate + 3 H(+) [RHEA:23704]

Sub-pathway: 5-amino-6-(D-ribitylamino)uracil from GTP
Step 2 of 4: diaminohydroxyphosphoribosylaminopyrimidine deaminase (EC 3.5.4.26); 5-amino-6-(5-phosphoribosylamino)uracil reductase (EC 1.1.1.193). Genes: ribD (D7I44_12285, A0A387BWX3)
  2,5-diamino-6-hydroxy-4-(5-phosphoribosylamino)-pyrimidine + H2O + H(+) = 5-amino-6-(5-phospho-D-ribosylamino)uracil + NH4(+) [RHEA:21868]
  5-amino-6-(5-phospho-D-ribitylamino)uracil + NADP(+) = 5-amino-6-(5-phospho-D-ribosylamino)uracil + NADPH + H(+) [RHEA:17845]

Sub-pathway: riboflavin from 2-hydroxy-3-oxobutyl phosphate and 5-amino-6-(D-ribitylamino)uracil
Step 1 of 2: 6,7-dimethyl-8-ribityllumazine synthase (EC 2.5.1.78). Genes: ribH (D7I44_12270, A0A387BTF8)
  (2S)-2-hydroxy-3-oxobutyl phosphate + 5-amino-6-(D-ribitylamino)uracil = 6,7-dimethyl-8-(1-D-ribityl)lumazine + phosphate + 2 H2O + H(+) [RHEA:26152]
